Coenzyme F0 biosynthesis in Actinomadura coerulea

Class: Cofactor biosynthesis. Proteins placed by automatic annotation (unreviewed entries).

Member: 5-amino-6-(D-ribitylamino)uracil--L-tyrosine 4-hydroxyphenyl transferase (EC 2.5.1.147); 7,8-didemethyl-8-hydroxy-5-deazariboflavin synthase (EC 4.3.1.32). Genes: BKA00_004538 (A0A7X0L0X0)
  5-amino-6-(D-ribitylamino)uracil + L-tyrosine + S-adenosyl-L-methionine = 5-amino-5-(4-hydroxybenzyl)-6-(D-ribitylimino)-5,6-dihydrouracil + 2-iminoacetate + 5'-deoxyadenosine + L-methionine + H(+) [RHEA:55200]
  5-amino-5-(4-hydroxybenzyl)-6-(D-ribitylimino)-5,6-dihydrouracil + S-adenosyl-L-methionine = 7,8-didemethyl-8-hydroxy-5-deazariboflavin + 5'-deoxyadenosine + L-methionine + NH4(+) + H(+) [RHEA:55204]
